A KEGG organism pathway
Organism: Trifolium pratense (red clover) (Eukaryotes > Plants > Eudicots > Pea family)
Projected from a reference pathway through KEGG orthologs, so not all of it need apply to this organism.

[Reaction sequence 1]
Step 1: 5-(2-Hydroxyethyl)-4-methylthiazole => 4-Methyl-5-(2-phosphooxyethyl)thiazole. ATP + 5-(2-Hydroxyethyl)-4-methylthiazole <=> ADP + 4-Methyl-5-(2-phosphooxyethyl)thiazole (R04448, EC 2.7.1.50). Catalysed by hydroxyethylthiazole kinase: 123898943.
Step 2: New starting compound: 4-Amino-5-hydroxymethyl-2-methylpyrimidine => 4-Amino-2-methyl-5-(phosphooxymethyl)pyrimidine. ATP + 4-Amino-5-hydroxymethyl-2-methylpyrimidine <=> ADP + 4-Amino-2-methyl-5-(phosphooxymethyl)pyrimidine (R03471, EC 2.7.1.49). Catalysed by hydroxymethylpyrimidine kinase / phosphomethylpyrimidine kinase / thiamine-phosphate diphosphorylase: 123910470, 123910729.
Step 3: 4-Amino-2-methyl-5-(phosphooxymethyl)pyrimidine => 4-Amino-5-hydroxymethyl-2-methylpyrimidine diphosphate. ATP + 4-Amino-2-methyl-5-(phosphooxymethyl)pyrimidine <=> ADP + 4-Amino-5-hydroxymethyl-2-methylpyrimidine diphosphate (R04509, EC 2.7.4.7). Catalysed by hydroxymethylpyrimidine kinase / phosphomethylpyrimidine kinase / thiamine-phosphate diphosphorylase: 123910470, 123910729.
Step 4: 4-Amino-5-hydroxymethyl-2-methylpyrimidine diphosphate + 4-Methyl-5-(2-phosphooxyethyl)thiazole => Thiamin monophosphate. 4-Amino-5-hydroxymethyl-2-methylpyrimidine diphosphate + 4-Methyl-5-(2-phosphooxyethyl)thiazole <=> Diphosphate + Thiamin monophosphate (R03223, EC 2.5.1.3). Catalysed by hydroxymethylpyrimidine kinase / phosphomethylpyrimidine kinase / thiamine-phosphate diphosphorylase: 123910470, 123910729.

[Reaction sequence 2 (genes listed for only part of it)]
Step 1: Glycine + NAD+ => ADP-5-ethyl-4-methylthiazole-2-carboxylate. NAD+ + Glycine + [Protein]-L-cysteine <=> ADP-5-ethyl-4-methylthiazole-2-carboxylate + Nicotinamide + [Protein]-dehydroalanine + 3 H2O (R10685, EC 2.4.2.60). Catalysed by cysteine-dependent adenosine diphosphate thiazole synthase: 123882686.
Step 2: ADP-5-ethyl-4-methylthiazole-2-carboxylate => 2-(2-Carboxy-4-methylthiazol-5-yl)ethyl phosphate. Reaction R10711. No gene is listed for this step.
Step 3: New starting compound: Aminoimidazole ribotide => 4-Amino-2-methyl-5-(phosphooxymethyl)pyrimidine. Reaction R03472. No gene is listed for this step.
Step 4: 4-Amino-2-methyl-5-(phosphooxymethyl)pyrimidine => 4-Amino-5-hydroxymethyl-2-methylpyrimidine diphosphate. Reaction R04509 (123910470, 123910729), as in step 3 of reaction sequence 1.
Step 5: 4-Amino-5-hydroxymethyl-2-methylpyrimidine diphosphate + 2-(2-Carboxy-4-methylthiazol-5-yl)ethyl phosphate => Thiamin monophosphate. 4-Amino-5-hydroxymethyl-2-methylpyrimidine diphosphate + 2-(2-Carboxy-4-methylthiazol-5-yl)ethyl phosphate <=> Thiamin monophosphate + Diphosphate + CO2 (R10712, EC 2.5.1.3). Catalysed by hydroxymethylpyrimidine kinase / phosphomethylpyrimidine kinase / thiamine-phosphate diphosphorylase: 123910470, 123910729.
Step 6: Thiamin monophosphate => Thiamine. Thiamin monophosphate + H2O <=> Thiamine + Orthophosphate (R02135, EC 3.1.3.100). Catalysed by ribosome biogenesis GTPase / thiamine phosphate phosphatase: 123908675; thiamine phosphate phosphatase / amino-HMP aminohydrolase: 123903148.
Step 7: Thiamine => Thiamin diphosphate. ATP + Thiamine <=> AMP + Thiamin diphosphate (R00619, EC 2.7.6.2). Catalysed by thiamine pyrophosphokinase: 123892635.

[Further reactions]
Thiamin diphosphate => Thiamin monophosphate. Thiamin diphosphate + H2O <=> Thiamin monophosphate + Orthophosphate (R00615, EC 3.6.1.15, 3.6.1.-). Catalysed by nucleoside-triphosphatase: 123907412; ribosome biogenesis GTPase / thiamine phosphate phosphatase: 123908675.
Thiamin diphosphate => Thiamin triphosphate. Thiamin diphosphate + ADP <=> Thiamin triphosphate + AMP (R11319, EC 2.7.4.3). Catalysed by adenylate kinase: 123882810, 123887325, 123891360, 123891580, 123919711.
N-Formyl-4-amino-5-aminomethyl-2-methylpyrimidine => 4-Amino-5-aminomethyl-2-methylpyrimidine. N-Formyl-4-amino-5-aminomethyl-2-methylpyrimidine + H2O <=> 4-Amino-5-aminomethyl-2-methylpyrimidine + Formate (R11313, EC 3.5.1.-). Catalysed by formylaminopyrimidine deformylase / aminopyrimidine aminohydrolase: 123921845.
4-Amino-5-aminomethyl-2-methylpyrimidine => 4-Amino-5-hydroxymethyl-2-methylpyrimidine. 4-Amino-5-aminomethyl-2-methylpyrimidine + H2O <=> 4-Amino-5-hydroxymethyl-2-methylpyrimidine + Ammonia (R09993, EC 3.5.99.-). Catalysed by formylaminopyrimidine deformylase / aminopyrimidine aminohydrolase: 123921845; thiamine phosphate phosphatase / amino-HMP aminohydrolase: 123903148.
D-Glyceraldehyde 3-phosphate + Pyruvate => 1-Deoxy-D-xylulose 5-phosphate. Pyruvate + D-Glyceraldehyde 3-phosphate <=> 1-Deoxy-D-xylulose 5-phosphate + CO2 (R05636, EC 2.2.1.7). Catalysed by 1-deoxy-D-xylulose-5-phosphate synthase: 123895623, 123897658, 123920673, 123921396.
[Enzyme]-cysteine + L-Cysteine => [Enzyme]-S-sulfanylcysteine. [Enzyme]-cysteine + L-Cysteine <=> [Enzyme]-S-sulfanylcysteine + L-Alanine (R07460, EC 2.8.1.7). Catalysed by cysteine desulfurase: 123908426, 123908511.

The pathway described above: Thiamine metabolism - Trifolium pratense (red clover)
KEGG pathway tpra00730
Class: Metabolism > Metabolism of cofactors and vitamins

[Modules complete in this genome]
Thiamine salvage pathway, HMP/HET => TMP (M00899)
